Glycolysis in Serpentinicella alkaliphila

Class: Carbohydrate degradation. Proteins placed by automatic annotation (unreviewed entries).

Sub-pathway: D-glyceraldehyde 3-phosphate and glycerone phosphate from D-glucose
Step 2 of 4: glucose-6-phosphate isomerase (EC 5.3.1.9). Genes: pgi (EDD79_10152, A0A4R2TMJ2)
  alpha-D-glucose 6-phosphate = beta-D-fructose 6-phosphate [RHEA:11816]
Step 3 of 4: 6-phosphofructokinase (EC 2.7.1.11). Genes: pfkA (EDD79_101027, A0A4R2TZR3), pfkA (EDD79_10038, A0A4R2UFS7)
  beta-D-fructose 6-phosphate + ATP = beta-D-fructose 1,6-bisphosphate + ADP + H(+) [RHEA:16109]

Sub-pathway: D-glyceraldehyde 3-phosphate from glycerone phosphate
Step 1 of 1: triose-phosphate isomerase (EC 5.3.1.1). Genes: tpiA (EDD79_101824, A0A4V2T3Q1)
  D-glyceraldehyde 3-phosphate = dihydroxyacetone phosphate [RHEA:18585]

Sub-pathway: pyruvate from D-glyceraldehyde 3-phosphate
Step 2 of 5: phosphoglycerate kinase (EC 2.7.2.3). Genes: pgk (EDD79_101825, A0A4R2TLN5)
  (2R)-3-phosphoglycerate + ATP = (2R)-3-phospho-glyceroyl phosphate + ADP [RHEA:14801]
Step 3 of 5: phosphoglycerate mutase (2,3-diphosphoglycerate-dependent) (EC 5.4.2.11); phosphoglycerate mutase (2,3-diphosphoglycerate-independent) (EC 5.4.2.12). Genes: gpmI (EDD79_101823, A0A4R2U3A3)
  (2R)-2-phosphoglycerate = (2R)-3-phosphoglycerate [RHEA:15901]
Step 4 of 5: phosphopyruvate hydratase (EC 4.2.1.11). Genes: eno (EDD79_101822, A0A4R2TIN3)
  (2R)-2-phosphoglycerate = phosphoenolpyruvate + H2O [RHEA:10164]
Step 5 of 5: pyruvate kinase (EC 2.7.1.40). Genes: EDD79_10037 (A0A4R2TUK7)
  pyruvate + ATP = phosphoenolpyruvate + ADP + H(+) [RHEA:18157]
